EMBL GEMs Tropicimonas isoalkanivorans DSM 19548: Folate Metabolism
Organism: Tropicimonas isoalkanivorans DSM 19548
13 reactions and 11 genes.
The model file names no subsystems; reactions are grouped by the subsystem or pathway that their identifiers have in BiGG, VMH, KEGG or MetaCyc, so a group may be only a fragment of its pathway.

reaction | equation | compartment | EC | gene rule | PMID
Glycolaldehyde dehydrogenase | Glycolaldehyde + H2O + NAD+ => Glycolate + 2 H+ + NADH | cytosol | 1.2.1.21 | WP_093362556.1 | -
2-amino-4-hydroxy-6-hydroxymethyldihydropteridine diphosphokinase | ATP + 2 Amino 4 hydroxy 6 hydroxymethyl 7 8 dihydropteridine => AMP + H+ + 2 Amino 4 hydroxy 6 hydroxymethyl 7 8 dihydropteridine diphosphate | cytosol | - | WP_093362353.1 | -
Dihydropteroate synthase | 4-Aminobenzoate + 2 Amino 4 hydroxy 6 hydroxymethyl 7 8 dihydropteridine diphosphate => Dihydropteroate + Diphosphate | cytosol | 2.5.1.15 | WP_093362048.1 or WP_093362353.1 | -
Methylenetetrahydrofolate dehydrogenase (NADP) | 5,10-Methylenetetrahydrofolate + NADP+ <=> 5,10-Methenyltetrahydrofolate + NADPH | cytosol | 1.5.1.5 | WP_093361976.1 | -
Methenyltetrahydrofolate cyclohydrolase | H2O + 5,10-Methenyltetrahydrofolate <=> 10-Formyltetrahydrofolate + H+ | cytosol | 3.5.4.9 | WP_093359334.1 or WP_093361976.1 | -
Formyltetrahydrofolate deformylase | 10-Formyltetrahydrofolate + H2O => Formate + H+ + 5,6,7,8-Tetrahydrofolate | cytosol | 3.5.1.10 | WP_093361295.1 | -
Formate-tetrahydrofolate ligase | ATP + Formate + 5,6,7,8-Tetrahydrofolate => 10-Formyltetrahydrofolate + ADP + Phosphate | cytosol | 6.3.4.3 | WP_093359334.1 | -
Tetrahydrofolate aminomethyltransferase | H2O + 5,10-Methenyltetrahydrofolate => 5-Formyltetrahydrofolate + H+ | cytosol | 2.1.2.10 | WP_093362848.1 | -
Aminomethyltransferase | 5-Formyltetrahydrofolate + H+ => H2O + 5,10-Methenyltetrahydrofolate | cytosol | 2.1.2.10 | WP_093360676.1 or WP_093363066.1 | -
5 formethyltetrahydrofolate cyclo ligase | 5-Formyltetrahydrofolate + ATP => ADP + 5,10-Methenyltetrahydrofolate + Phosphate | cytosol | 6.3.3.2 | WP_093360676.1 | -
Methylenetetrahydrofolate dehydrogenase  NAD | 5,10-Methylenetetrahydrofolate + NAD+ => 5,10-Methenyltetrahydrofolate + NADH | cytosol | 1.5.1.15 | WP_093361857.1 | -
5,10-methylenetetrahydrofolate reductase (NADH) | 2 H+ + 5,10-Methylenetetrahydrofolate + NADH => 5-Methyltetrahydrofolate + NAD+ | cytosol | 1.5.1.20 | WP_093362013.1 | -
5,10-methylenetetrahydrofolate reductase (NADH) | H+ + 5,10-Methylenetetrahydrofolate + NADH => 5-Methyltetrahydrofolate + NAD+ | cytosol | 1.5.1.20 | WP_093362013.1 | -

Genes: WP_093362048.1, WP_093362353.1, WP_093360676.1, WP_093363066.1, WP_093361295.1, WP_093359334.1, WP_093362556.1, WP_093361976.1, WP_093361857.1, WP_093362013.1, WP_093362848.1